Histidine metabolism in Fusobacterium gonidiaformans 3 1 5R
Subsystem of AGORA2 Fusobacterium gonidiaformans 3 1 5R, a genome-scale metabolic model of Fusobacterium gonidiaformans 3 1 5R, version 2.01. It holds 5 reactions and 5 genes.

1. Histidase (HISD), EC 4.3.1.3
   L-histidine -> Ammonium + Urocanate  (cytosol)
   Genes: 469605.3.peg.1371

2. Urocanase (URCN), EC 4.2.1.49
   Water + Urocanate -> 4-Imidazolone-5-propanoate  (cytosol)
   Genes: 469605.3.peg.1370

3. Imidazolonepropionase (IZPN), EC 3.5.2.7
   4-Imidazolone-5-propanoate + Water -> N-Formimidoyl-L-glutamate + proton  (cytosol)
   Genes: 469605.3.peg.1288

4. formimidoylglutamase (FGLU), EC 3.5.3.8
   N-Formimidoyl-L-glutamate + Water + proton -> Formamide + L-glutamate  (cytosol)
   Genes: 469605.3.peg.1092

5. histidinol-phosphatase (HISTP), EC 3.1.3.15
   Water + L-Histidinol phosphate -> L-Histidinol + hydrogenphosphate  (cytosol)
   Genes: 469605.7.41_11.peg